Organism: Dioscorea dumetorum
Source: MapMan bin assignment (PLAZA 5.0)

Genes assigned to this bin (1):
- DDU409G0034

MapMan bin: Protein translocation > nucleus > nucleocytoplasmic transport > nuclear pore complex (NPC) > outer ring > scaffold nucleoporin (NUP133)
Identifier: 23.5.1.1.1.3
Parent bin: Protein translocation > nucleus > nucleocytoplasmic transport > nuclear pore complex (NPC) > outer ring
